Lipopolysaccharide biosynthesis in Candidatus Ornithobacterium hominis
Subsystem of 2127028.3 (emmamglass/ProbioticsAndWomensHealth), a genome-scale metabolic model of Candidatus Ornithobacterium hominis. It holds 13 reactions and 15 genes.
The model file names no subsystems; reactions are grouped by the subsystem or pathway that their identifiers have in BiGG, VMH, KEGG or MetaCyc, so a group may be only a fragment of its pathway.
Gene identifiers with a prefix, such as ran:Riean_1887, appear to be sequence matches in KEGG and can belong to other species.

reaction | equation | compartment | EC | gene rule | PMID
rxn32365_c: 2-Dehydro-3-deoxy-D-octonate-8-phosphate | D-Arabinose5-phosphate + H2O + Phosphoenolpyruvate → 3-Deoxy-D-manno-octulosonate8-phosphate + Phosphate | cytosol | 2.5.1.55, 4.1.2.16 | ran:Riean_1887 | -
rxn32076_c: 3-Deoxy-Manno-Octulosonate-8-Phosphatase | H2O + 3-Deoxy-D-manno-octulosonate8-phosphate → Phosphate + KDO | cytosol | 3.1.3.45 | orh:Ornrh_1300 | -
rxn02405_c: CTP:3-deoxy-D-manno-octulosonate cytidylyltransferase | KDO + CTP → CMP-KDO + PPi + H+ | cytosol | 2.7.7.38 | lyj:FKV23_08795 or clk:CGC53_08605 | -
rxn03439_c: Cmp-3-Deoxy-D-Manno-Oct-2-Ulosonate:(Kdo)-Lipid Iva 3-Deoxy-D-Manno-Oct-2-Ulosonate Transferase | KDO-lipid IV(A) + CMP-KDO ⇌ kdo2-lipid iva + CMP + H+ | cytosol | 2.4.99.13 | orh:Ornrh_1736 | -
rxn20026_c: LAUROYLACYLTRAN-RXN | kdo2-lipid iva + Dodecanoyl-ACP ⇌ Lauroyl-KDO2-lipid IV(A) + ACP | cytosol | 2.3.1.-, 2.3.1.241 | orh:Ornrh_0480 | -
rxn06848_c: Endotoxin Synthesis (myristoyl transferase) | kdo2-lipid a + ACP ⇌ Lauroyl-KDO2-lipid IV(A) + Myristoyl-ACP | cytosol | 2.3.1.- | btrh:F543_17070 | -
rxn06729_c: (R)-3-Hydroxytetradecanoly-[Acyl-Carrier-Protein]:Udp-N-Acetyl-Glucosamine 3-O-(3-Hydroxytetradecanoyl)Transferase | UDP-N-acetylglucosamine + H+ + HMA ⇌ UDP-3-O-(beta-hydroxymyristoyl)-N-acetylglucosamine + ACP | cytosol | 2.3.1.129 | fbe:FF125_12485 | -
rxn31098_c: LpxC deacetylase | UDP-3-O-(beta-hydroxymyristoyl)-N-acetylglucosamine + H2O ⇌ UDP-3-O-(beta-hydroxymyristoyl)-D-glucosamine + Acetate | cytosol | 3.5.1.108 | orh:Ornrh_0923 | -
rxn06723_c: (3R)-3-Hydroxymyristoyl-[Acyl-Carrier Protein]:Udp-3-O-[(3R)-3-Hydroxymyristoyl]-Alpha-D-Glucosamine N-Acetyltransferase | UDP-2,3-bis(3-hydroxytetradecanoyl)glucosamine + ACP ⇌ UDP-3-O-(beta-hydroxymyristoyl)-D-glucosamine + HMA | cytosol | 2.3.1.191 | orh:Ornrh_0799 or orh:Ornrh_0924 | -
rxn03182_c: Cmp-3-Deoxy-D-Manno-Oct-2-Ulosonate:Lipid Iva 3-Deoxy-D-Manno-Oct-2-Ulosonate Transferase | CMP-KDO + Lipid IV(A) ⇌ KDO-lipid IV(A) + CMP + H+ | cytosol | 2.4.99.12 | orh:Ornrh_1736 | -
rxn20046_c: Udp-2,3-Diacylglucosamine Pyrophosphatase | H2O + UDP-2,3-bis(3-hydroxytetradecanoyl)glucosamine → 2 H+ + UMP + Lipid X | cytosol | 3.6.1.54 | orh:Ornrh_1015 | -
rxn03159_c: Udp-2,3-Bis(3-Hydroxytetradecanoyl)Glucosamine:2,3-Bis-(3-Hydroxytetradecanoyl)-Alpha-D-Glucosaminyl-1-Phosphate 2,3-Bis(3-Hydroxytetradecanoyl)-Glucosaminyltransferase | UDP-2,3-bis(3-hydroxytetradecanoyl)glucosamine + Lipid X ⇌ Lipid A disaccharide + UDP | cytosol | 2.4.1.182 | bacc:BRDCF_p905 or wvi:Weevi_0794 | -
rxn27286_c: Lipid-A 4'-Kinase | ATP + Lipid A disaccharide ⇌ ADP + H+ + Lipid IV(A) | cytosol | 2.7.1.130 | orh:Ornrh_2291 | -

Genes: orh:Ornrh_0923, lyj:FKV23_08795, clk:CGC53_08605, ran:Riean_1887, btrh:F543_17070, fbe:FF125_12485, bacc:BRDCF_p905, wvi:Weevi_0794, orh:Ornrh_0799, orh:Ornrh_0924, orh:Ornrh_1300, orh:Ornrh_2291, orh:Ornrh_0480, orh:Ornrh_1736, orh:Ornrh_1015